Lipoprotein biosynthesis (signal peptide cleavage) in Nonlabens spongiae

Class: Protein modification. Proteins placed by automatic annotation (unreviewed entries).

Other members. Genes: lspA (BST97_08580, A0A1W6MKB8)
